Organism: Sequoiadendron giganteum
Source: MapMan bin assignment (PLAZA 5.0)

Genes assigned to this bin (2):
- SEGI_02371
- SEGI_00915

MapMan bin: Coenzyme metabolism > molybdenum cofactor biosynthesis > molybdenum ion insertion > bifunctional molybdopterin adenylyltransferase and molybdenumtransferase (CNX1)
Identifier: 7.1.3.1
Parent bin: Coenzyme metabolism > molybdenum cofactor biosynthesis > molybdenum ion insertion
